Galactose metabolism in Legionella jordanis BL 540
Subsystem of EMBL GEMs Legionella jordanis BL 540, a genome-scale metabolic model of Legionella jordanis BL 540. It holds 3 reactions.
The model file names no subsystems; reactions are grouped by the subsystem or pathway that their identifiers have in BiGG, VMH, KEGG or MetaCyc, so a group may be only a fragment of its pathway.

1. Galactose 1 phosphate uridylyltransferase, EC 2.7.7.64
   Alpha-D-Galactose 1-phosphate + H+ + UTP ⇌ Diphosphate + UDPgalactose  (cytosol)

2. Beta-glucuronidase (tryptophanyl)
   H2O + Tryptophanyl-beta-D-glucuronide → D-Glucuronate + H+ + L-Tryptophan  (cytosol)

3. Glucuronosyltransferase (tryptophanyl)
   L-Tryptophan + UDP-D-glucuronate ⇌ UDP + Tryptophanyl-beta-D-glucuronide  (cytosol)